Organism: Helicobacter pullorum MIT 98-5489
Category: Metabolite Pathway / Metabolic
Propagated by homology from SMP0000837

## Reactions among these elements
1. L-Aspartate-semialdehyde + Phosphate + NADP <= L-Aspartyl-4-phosphate + NADPH + Hydrogen Ion; catalysed by Aspartate-semialdehyde dehydrogenase

## Compounds and other labels in the diagram
a [protein]-(L-serine/L-threonine) ; a [protein]-(L-serine/L-threonine) phosphate; Acetyl-CoA; Adenosine diphosphate; Adenosine triphosphate; Aminomalonic acid; Calcium; Coenzyme A; Glycine; Hydrogen Ion; L-2-Amino-3-oxobutanoic acid; L-Aspartate-semialdehyde; L-Aspartic acid; L-Aspartyl-4-phosphate; L-Glutamic acid; L-Homoserine; L-Threonine; NAD; NADH; NAD  H+; NADP; NADPH; O-Phosphohomoserine; Oxalacetic acid; Oxoglutaric acid; Phosphate; Protein; Pyridoxal 5'-phosphate; Water; Zinc (II) ion

## Description
The biosynthesis of threonine starts with oxalacetic acid interacting with an L-glutamic acid through an aspartate aminotransferase resulting in a oxoglutaric acid and an L-aspartic acid. The latter compound is then phosphorylated by an ATP driven Aspartate kinase resulting in an a release of an ADP and an L-aspartyl-4-phosphate. L-aspartyl-4-phosphate then interacts with a hydrogen ion through an NADPH driven aspartate semialdehyde dehydrogenase resulting in the release of a phosphate, an NADP and a L-aspartate-semialdehyde. The latter compound interacts with a hydrogen ion through a NADPH driven aspartate kinase / homoserine dehydrogenase resulting in the release of an NADP and a L-homoserine. L-homoserine is phosphorylated through an ATP driven homoserine kinase resulting in the release of an ADP, a hydrogen ion and a O-phosphohomoserine. O-phosphohomoserine then interacts with a water molecule and threonine synthase resulting in the release of a phosphate and an L-threonine.

Pathway: Threonine Biosynthesis (SMP0399324)